MapMan bin: Cell cycle organisation > DNA replication > telomere replication > telomere integrity maintenance complex > component TEN1
Species: Vaccinium macrocarpon
Database: MapMan bin assignment (PLAZA 5.0)
Identifier: 13.2.5.2.2
Parent bin: Cell cycle organisation > DNA replication > telomere replication > telomere integrity maintenance complex

Genes assigned to this bin (1):
- vmacro08103
